EMBL GEMs Spirosoma luteum DSM 19990: Glycine and Serine Metabolism
Organism: Spirosoma luteum DSM 19990
10 reactions and 12 genes.
The model file names no subsystems; reactions are grouped by the subsystem or pathway that their identifiers have in BiGG, VMH, KEGG or MetaCyc, so a group may be only a fragment of its pathway.

1. D-serine dehydrogenase
   NADP+ + D-Serine ⇌ 2-Aminomalonate semialdehyde + H+ + NADPH  (cytosol)
   Genes: WP_018618353.1

2. L-serine dehydrogenase, EC 1.1.1.276
   NADP+ + L-Serine ⇌ 2-Aminomalonate semialdehyde + H+ + NADPH  (cytosol)
   Genes: WP_018618353.1

3. Glycine hydroxymethyltransferase, reversible, EC 2.1.2.1
   L-Serine + 5,6,7,8-Tetrahydrofolate ⇌ Glycine + H2O + 5,10-Methylenetetrahydrofolate  (cytosol)
   Genes: WP_018618149.1

4. Glycine C-acetyltransferase, EC 2.3.1.37
   Acetyl-CoA + Glycine ⇌ L-2-Amino-3-oxobutanoate + CoA  (cytosol)
   Genes: WP_018617804.1 or WP_018623086.1

5. Glycerate kinase, EC 2.7.1.31
   ATP + (R)-Glycerate → D-Glycerate 2-phosphate + ADP + H+  (cytosol)
   Genes: WP_018622129.1

6. Phosphoglycerate dehydrogenase, EC 1.1.1.95
   3-Phospho-D-glycerate + NAD+ → 3-Phosphohydroxypyruvate + H+ + NADH  (cytosol)
   Genes: WP_018618597.1 or WP_052635764.1

7. Phosphoserine transaminase, EC 2.6.1.52
   3-Phosphohydroxypyruvate + L-Glutamate → 2-Oxoglutarate + O-Phospho-L-serine  (cytosol)
   Genes: WP_018620914.1

8. Sarcosine oxidase, EC 1.5.3.1
   H2O + O2 + Sarcosine → Formaldehyde + Glycine + Hydrogen peroxide  (cytosol)
   Genes: WP_018623069.1 or WP_018623076.1

9. L-serine deaminase, EC 4.3.1.19
   L-Serine → Ammonium + Pyruvate  (cytosol)
   Genes: WP_018621254.1

10. L-threonine dehydrogenase, EC 1.1.1.103
   NAD+ + L-Threonine → L-2-Amino-3-oxobutanoate + H+ + NADH  (cytosol)
   Genes: WP_018618370.1

Genes: WP_018618353.1, WP_018618149.1, WP_018617804.1, WP_018623086.1, WP_018622129.1, WP_018618597.1, WP_052635764.1, WP_018620914.1, WP_018623069.1, WP_018623076.1, WP_018621254.1, WP_018618370.1